Pathway: Pentose phosphate pathway - Hungatella hathewayi
KEGG pathway hhj00030
Organism: Hungatella hathewayi (Prokaryotes > Bacteria > Clostridia > Hungatella)
Genes are placed on KEGG's reference pathway by orthology. The organism may not use every step.
Class: Metabolism > Carbohydrate metabolism

The pentose phosphate pathway is a process of glucose turnover that produces NADPH as reducing equivalents and pentoses as essential parts of nucleotides. There are two different phases in the pathway. One is irreversible oxidative phase in which glucose-6P is converted to ribulose-5P by oxidative decarboxylation, and NADPH is generated. The other is reversible non-oxidative phase in which phosphorylated sugars are interconverted to generate xylulose-5P, ribulose-5P, and ribose-5P. Phosphoribosyl pyrophosphate (PRPP) formed from ribose-5P is an activated compound used in the biosynthesis of histidine and purine/pyrimidine nucleotides. This pathway map also shows the Entner-Doudoroff pathway where 6-P-gluconate is dehydrated and then cleaved into pyruvate and glyceraldehyde-3P.

Pentose phosphate pathway (Pentose phosphate cycle) (module M00004, complete in this genome)
1. beta-D-Glucose 6-phosphate => D-Glucono-1,5-lactone 6-phosphate. beta-D-Glucose 6-phosphate + NADP+ <=> D-Glucono-1,5-lactone 6-phosphate + NADPH + H+ (R02736, EC 1.1.1.363, 1.1.1.49). Catalysed by glucose-6-phosphate 1-dehydrogenase: zwf (NQ487_29010). Alternatively: beta-D-Glucose 6-phosphate + NAD+ <=> D-Glucono-1,5-lactone 6-phosphate + NADH + H+ (R10907, EC 1.1.1.363). Catalysed by glucose-6-phosphate 1-dehydrogenase: zwf.
2. D-Glucono-1,5-lactone 6-phosphate => 6-Phospho-D-gluconate. D-Glucono-1,5-lactone 6-phosphate + H2O <=> 6-Phospho-D-gluconate (R02035, EC 3.1.1.31). Catalysed by 6-phosphogluconolactonase: NQ487_28220.
3. 6-Phospho-D-gluconate => D-Ribulose 5-phosphate. 6-Phospho-D-gluconate + NADP+ <=> D-Ribulose 5-phosphate + CO2 + NADPH + H+ (R01528, EC 1.1.1.44). Catalysed by 6-phosphogluconate dehydrogenase: gndA (NQ487_29005). Alternatively: 6-Phospho-D-gluconate + NAD+ <=> D-Ribulose 5-phosphate + CO2 + NADH + H+ (R10221, EC 1.1.1.343). Catalysed by 6-phosphogluconate dehydrogenase: gndA.
4. D-Ribulose 5-phosphate <=> D-Xylulose 5-phosphate (R01529, EC 5.1.3.1). Catalysed by ribulose-phosphate 3-epimerase: rpe (NQ487_15440).
5. From the product of step 3: D-Ribulose 5-phosphate <=> D-Ribose 5-phosphate. D-Ribose 5-phosphate <=> D-Ribulose 5-phosphate (R01056, EC 5.3.1.6). Catalysed by ribose 5-phosphate isomerase A: rpiA (NQ487_29015); ribose 5-phosphate isomerase B: rpiB (NQ487_28210), rpiB (NQ487_07275), rpiB (NQ487_10435).
6. D-Ribose 5-phosphate + D-Xylulose 5-phosphate <=> Sedoheptulose 7-phosphate + D-Glyceraldehyde 3-phosphate. Sedoheptulose 7-phosphate + D-Glyceraldehyde 3-phosphate <=> D-Ribose 5-phosphate + D-Xylulose 5-phosphate (R01641, EC 2.2.1.1). Catalysed by transketolase: NQ487_31510, NQ487_31515, tkt (NQ487_00505), NQ487_06160, NQ487_06165, NQ487_07225, NQ487_07230, NQ487_08310, NQ487_08315, NQ487_10445, NQ487_11070, NQ487_11075.
7. Sedoheptulose 7-phosphate + D-Glyceraldehyde 3-phosphate <=> D-Erythrose 4-phosphate + D-Fructose 6-phosphate (R08575, EC 2.2.1.2). Catalysed by transaldolase: fsa (NQ487_11065).
8. D-Erythrose 4-phosphate + D-Xylulose 5-phosphate <=> D-Fructose 6-phosphate + D-Glyceraldehyde 3-phosphate. D-Fructose 6-phosphate + D-Glyceraldehyde 3-phosphate <=> D-Erythrose 4-phosphate + D-Xylulose 5-phosphate (R01067, EC 2.2.1.1). Catalysed by transketolase: NQ487_31510, NQ487_31515, tkt, NQ487_06160, NQ487_06165, NQ487_07225, NQ487_07230, NQ487_08310, NQ487_08315, NQ487_10445, NQ487_11070, NQ487_11075.
9. D-Fructose 6-phosphate <=> alpha-D-Glucose 6-phosphate. alpha-D-Glucose 6-phosphate <=> D-Fructose 6-phosphate (R13199, EC 5.3.1.9). Catalysed by glucose-6-phosphate isomerase: NQ487_00385, NQ487_22275.
10. alpha-D-Glucose 6-phosphate <=> beta-D-Glucose 6-phosphate (R02739, EC 5.3.1.9). Catalysed by glucose-6-phosphate isomerase: NQ487_00385, NQ487_22275.

Formaldehyde assimilation, ribulose monophosphate pathway (module M00345, partly present)
1. D-Ribulose 5-phosphate + Formaldehyde <=> D-arabino-Hex-3-ulose 6-phosphate. Reaction R05338. No gene is listed for this step.
2. D-arabino-Hex-3-ulose 6-phosphate <=> D-Fructose 6-phosphate. Reaction R05339. No gene is listed for this step.
3. D-Fructose 6-phosphate => D-Fructose 1,6-bisphosphate. ATP + D-Fructose 6-phosphate <=> ADP + D-Fructose 1,6-bisphosphate (R00756, EC 2.7.1.11). Catalysed by 6-phosphofructokinase 1: pfkA (NQ487_21280); ATP-dependent phosphofructokinase / diphosphate-dependent phosphofructokinase: NQ487_01830, NQ487_16795, NQ487_20465, NQ487_22235.
4. D-Fructose 1,6-bisphosphate <=> D-Glyceraldehyde 3-phosphate. D-Fructose 1,6-bisphosphate <=> Glycerone phosphate + D-Glyceraldehyde 3-phosphate (R01068, EC 4.1.2.13). Catalysed by fructose-bisphosphate aldolase, class II: NQ487_00340, fba (NQ487_03840), NQ487_16190, NQ487_22280.

Further reactions
* 2-Dehydro-3-deoxy-6-phospho-D-gluconate <=> D-Glyceraldehyde 3-phosphate + Pyruvate (R05605, EC 4.1.2.14). Catalysed by 2-dehydro-3-deoxyphosphogluconate aldolase / (4S)-4-hydroxy-2-oxoglutarate aldolase: NQ487_04790, NQ487_18745, NQ487_25370.
* D-Ribose 5-phosphate <=> 5-Phospho-alpha-D-ribose 1-diphosphate. ATP + D-Ribose 5-phosphate <=> AMP + 5-Phospho-alpha-D-ribose 1-diphosphate (R01049, EC 2.7.6.1). Catalysed by ribose-phosphate pyrophosphokinase: NQ487_01395, NQ487_15305.
* 2-Dehydro-3-deoxy-D-gluconate => 2-Dehydro-3-deoxy-6-phospho-D-gluconate. ATP + 2-Dehydro-3-deoxy-D-gluconate <=> ADP + 2-Dehydro-3-deoxy-6-phospho-D-gluconate (R01541, EC 2.7.1.45). Catalysed by 2-dehydro-3-deoxygluconokinase: NQ487_18740, NQ487_18735.
* D-Fructose 6-phosphate <=> D-Fructose 1,6-bisphosphate. Diphosphate + D-Fructose 6-phosphate <=> Orthophosphate + D-Fructose 1,6-bisphosphate (R00764, EC 2.7.1.90). Catalysed by ATP-dependent phosphofructokinase / diphosphate-dependent phosphofructokinase: NQ487_01830, NQ487_16795, NQ487_20465, NQ487_22235.
* D-Fructose 1,6-bisphosphate => D-Fructose 6-phosphate. D-Fructose 1,6-bisphosphate + H2O <=> D-Fructose 6-phosphate + Orthophosphate (R00762, EC 3.1.3.11). Catalysed by fructose-1,6-bisphosphatase III: NQ487_26055.
* alpha-D-Glucose 6-phosphate <=> beta-D-Fructose 6-phosphate (R02740, EC 5.3.1.9). Catalysed by glucose-6-phosphate isomerase: NQ487_00385, NQ487_22275.
* D-Ribose <=> D-Ribose 5-phosphate. ATP + D-Ribose <=> ADP + D-Ribose 5-phosphate (R01051, EC 2.7.1.15). Catalysed by ribokinase: rbsK (NQ487_00740), rbsK (NQ487_04245), NQ487_04980, rbsK (NQ487_24310).
* alpha-D-Ribose 1-phosphate <=> D-Ribose 5-phosphate (R01057, EC 5.4.2.2, 5.4.2.7). Catalysed by phosphoglucomutase: NQ487_03130, NQ487_03990, NQ487_13370; phosphopentomutase: NQ487_29780, NQ487_01765.
* 2-Deoxy-D-ribose 1-phosphate <=> 2-Deoxy-D-ribose 5-phosphate (R02749, EC 5.4.2.7). Catalysed by phosphopentomutase: NQ487_29780, NQ487_01765.
* 2-Deoxy-D-ribose 5-phosphate <=> D-Glyceraldehyde 3-phosphate. 2-Deoxy-D-ribose 5-phosphate <=> D-Glyceraldehyde 3-phosphate + Acetaldehyde (R01066, EC 4.1.2.4). Catalysed by deoxyribose-phosphate aldolase: deoC (NQ487_00735), deoC (NQ487_02860), deoC (NQ487_04240), deoC (NQ487_05155), deoC (NQ487_07565), deoC (NQ487_16045).
* Deoxyribose <=> 2-Deoxy-D-ribose 5-phosphate. 2-Deoxy-D-ribose 5-phosphate + ADP <=> Deoxyribose + ATP (R02750, EC 2.7.1.15). Catalysed by ribokinase: rbsK, NQ487_04980.

Modules complete in this genome
* Glucuronate degradation, glucuronate => pyruvate + glyceraldehyde-3P (M00061)
* Pentose phosphate pathway (Pentose phosphate cycle) (M00004)
* PRPP biosynthesis, ribose-5P => PRPP (M00005)
* Pentose phosphate pathway, oxidative phase, glucose-6P => ribulose-5P (M00006)
* Pentose phosphate pathway, non-oxidative phase, fructose-6P => ribose-5P (M00007)
* Galacturonate degradation, bacteria, galacturonate => pyruvate + glyceraldehyde-3P (M00631)
